Protein glycosylation in Mycolicibacterium rhodesiae

Class: Protein modification. Proteins placed by automatic annotation (unreviewed entries).

Other members. Genes: BST42_22920 (A0A1X0IMH6)
